A KEGG organism pathway
Organism: Raineyella fluvialis (Prokaryotes > Bacteria > Actinomycetota > Raineyella)
Genes are placed on KEGG's reference pathway by orthology. The organism may not use every step.

Reactions
- GTP => 2,5-Diamino-6-(5-phospho-D-ribosylamino)pyrimidin-4(3H)-one. GTP + 4 H2O <=> Formate + 2,5-Diamino-6-(5-phospho-D-ribosylamino)pyrimidin-4(3H)-one + 2 Orthophosphate (R00425, EC 3.5.4.25). Catalysed by 3,4-dihydroxy 2-butanone 4-phosphate synthase / GTP cyclohydrolase II: ribB (Rai3103_16445).
- 2,5-Diamino-6-(5-phospho-D-ribosylamino)pyrimidin-4(3H)-one => 5-Amino-6-(5'-phosphoribosylamino)uracil. 2,5-Diamino-6-(5-phospho-D-ribosylamino)pyrimidin-4(3H)-one + H2O <=> 5-Amino-6-(5'-phosphoribosylamino)uracil + Ammonia (R03459, EC 3.5.4.26). Catalysed by diaminohydroxyphosphoribosylaminopyrimidine deaminase / 5-amino-6-(5-phosphoribosylamino)uracil reductase: ribD (Rai3103_16435).
- 5-Amino-6-(5'-phosphoribosylamino)uracil => 5-Amino-6-(5'-phospho-D-ribitylamino)uracil. 5-Amino-6-(5'-phospho-D-ribitylamino)uracil + NADP+ <=> 5-Amino-6-(5'-phosphoribosylamino)uracil + NADPH + H+ (R03458, EC 1.1.1.193). Catalysed by diaminohydroxyphosphoribosylaminopyrimidine deaminase / 5-amino-6-(5-phosphoribosylamino)uracil reductase: ribD.
- D-Ribulose 5-phosphate => L-3,4-Dihydroxybutan-2-one 4-phosphate. D-Ribulose 5-phosphate <=> L-3,4-Dihydroxybutan-2-one 4-phosphate + Formate (R07281, EC 4.1.99.12). Catalysed by 3,4-dihydroxy 2-butanone 4-phosphate synthase / GTP cyclohydrolase II: ribB.
- 5-Amino-6-(1-D-ribitylamino)uracil + L-3,4-Dihydroxybutan-2-one 4-phosphate => 6,7-Dimethyl-8-(D-ribityl)lumazine. 5-Amino-6-(1-D-ribitylamino)uracil + L-3,4-Dihydroxybutan-2-one 4-phosphate <=> 6,7-Dimethyl-8-(D-ribityl)lumazine + 2 H2O + Orthophosphate (R04457, EC 2.5.1.78). Catalysed by 6,7-dimethyl-8-ribityllumazine synthase: Rai3103_16450.
- Riboflavin => FMN. ATP + Riboflavin <=> ADP + FMN (R00549, EC 2.7.1.26). Catalysed by riboflavin kinase / FMN adenylyltransferase: Rai3103_16355.
- FMN => FAD. ATP + FMN <=> Diphosphate + FAD (R00161, EC 2.7.7.2). Catalysed by riboflavin kinase / FMN adenylyltransferase: Rai3103_16355.
- FMN => Reduced FMN. Reduced FMN + NADP+ <=> FMN + NADPH + H+ (R05706, EC 1.5.1.38). Catalysed by FMN reductase: Rai3103_06630, ssuE (Rai3103_15250).

This pathway is Riboflavin metabolism - Raineyella fluvialis.
KEGG pathway rain00740
Class: Metabolism > Metabolism of cofactors and vitamins
